Organism: Streptomyces lydicus. Proteins placed by automatic annotation (unreviewed entries).

Member: purine-nucleoside phosphorylase (EC 2.4.2.1). Genes: SL103_03315 (A0A1D7VF95), SL103_26520 (A0A1D7VRF8)
  a purine D-ribonucleoside + phosphate = a purine nucleobase + alpha-D-ribose 1-phosphate [RHEA:19805]
Member: purine-nucleoside phosphorylase (EC 2.4.2.1). Genes: SL103_31115 (A0A1D7VTN5)
  a purine 2'-deoxy-D-ribonucleoside + phosphate = a purine nucleobase + 2-deoxy-alpha-D-ribose 1-phosphate [RHEA:36431]

Pathway: purine nucleoside salvage (purine metabolism) in Streptomyces lydicus.
